Tetrahydrofolate interconversion in Agrococcus jejuensis

Class: One-carbon metabolism. Proteins placed by automatic annotation (unreviewed entries).

Member: glycine hydroxymethyltransferase (EC 2.1.2.1). Genes: glyA (SAMN04489720_0864, A0A1G8BBL7)
  (6R)-5,10-methylene-5,6,7,8-tetrahydrofolate + glycine + H2O = (6S)-5,6,7,8-tetrahydrofolate + L-serine [RHEA:15481]
Member: methylenetetrahydrofolate reductase (NADH) (EC 1.5.1.54); methylenetetrahydrofolate reductase [NAD(P)H] (EC 1.5.1.20). Genes: SAMN04489720_0447 (A0A1G8AM79)
  (6S)-5-methyl-5,6,7,8-tetrahydrofolate + NAD(+) = (6R)-5,10-methylene-5,6,7,8-tetrahydrofolate + NADH + H(+) [RHEA:19821]
Member: methenyltetrahydrofolate cyclohydrolase (EC 3.5.4.9); methylenetetrahydrofolate dehydrogenase (NADP(+)) (EC 1.5.1.5). Genes: folD (SAMN04489720_0863, A0A1G8BBX1)
  (6R)-5,10-methenyltetrahydrofolate + H2O = (6R)-10-formyltetrahydrofolate + H(+) [RHEA:23700]
  (6R)-5,10-methylene-5,6,7,8-tetrahydrofolate + NADP(+) = (6R)-5,10-methenyltetrahydrofolate + NADPH [RHEA:22812]
